Synthesis of Hepoxilins (HX) and Trioxilins (TrX)

Organism: Bos taurus
Source: Reactome R-BTA-2142696; GO: arachidonate metabolic process (GO:0019369)

Inferred computationally, by protein orthology, from the curated human pathway; names of forms and residue numbers follow that pathway's proteins.

PMID: 19244215

Parent pathway: Arachidonate metabolism

Steps:

Step 1: Arachidonate is converted to HXA3/B3 by ALOX12
Equation: AA + O2 -> HXA3/B3
Location: cytosol
Enzyme or catalyst: ALOX12:Fe2+, hydroperoxy icosatetraenoate isomerase activity (EC 5.4.4.7)
Where:
  AA = arachidonate
  HXA3/B3 = any of HXA3, HXB3
  HXA3 = hepoxilin A3(1-)
  HXB3 = hepoxilin B3(1-)
  ALOX12:Fe2+ = complex of Fe2+, ALOX12
PMID: 15123652, 11115402

Members (1): ALOX12